# Protein export - Alkalicoccus halolimnae
KEGG pathway ahal03060
Organism: Alkalicoccus halolimnae (Prokaryotes > Bacteria > Bacilli > Alkalicoccus)
The steps and any description are KEGG's general ones. This genome's genes are matched to them by orthology.
Class: Genetic Information Processing > Folding, sorting and degradation

The protein export is the active transport of proteins from the cytoplasm to the exterior of the cell, or to the periplasmic compartment in Gram-negative bacteria. The sec dependent pathway is the general protein export system that transports newly synthesized proteins into or across the cell membrane. The translocation channel is formed from a conserved trimeric membrane protein complex, called the Sec61/SecY complex. The twin-arginine translocation (Tat) pathway is another protein transport system that transports folded proteins in bacteria, archaea, and chloroplasts. Many Tat systems comprise three functionally different membrane proteins, TatA, TatB, and TatC, but TatA and TatE seem to have overlapping functions, with TatA having by far the more important role.

## Genes
* secY (FTX54_013815): preprotein translocase subunit SecY [K03076]
* secE (FTX54_000590): preprotein translocase subunit SecE [K03073]
* secG (FTX54_013885): preprotein translocase subunit SecG [K03075]
* secD (FTX54_006605): protein translocase subunit SecD [K12257]
* yajC (FTX54_006595): preprotein translocase subunit YajC [K03210]
* spoIIIJ (FTX54_016745): YidC family membrane integrase SpoIIIJ [K03217]
* secA (FTX54_014110): preprotein translocase subunit SecA [K03070; EC 7.4.2.8]
* ffh (FTX54_009410): signal recognition particle protein [K03106; EC 3.6.5.4]
* ffs (FTX54_000120): signal recognition particle sRNA large type [K01983]
* ftsY (FTX54_009420): signal recognition particle-docking protein FtsY [K03110]
* arsA (FTX54_002690): arsenical pump-driving ATPase [K01551; EC 7.3.2.7, 7.3.-.-]
* FTX54_010575: ArsA family ATPase [K01551; EC 7.3.2.7, 7.3.-.-]
* tatA (FTX54_001840): twin-arginine translocase TatA/TatE family subunit [K03116]
* FTX54_008300: twin-arginine translocase TatA/TatE family subunit [K03116]
* tatC (FTX54_001835): twin-arginine translocase subunit TatC [K03118]
* tatC (FTX54_008305): twin-arginine translocase subunit TatC [K03118]
* lepB (FTX54_001815): signal peptidase I [K03100; EC 3.4.21.89]
* lepB (FTX54_006050): signal peptidase I [K03100; EC 3.4.21.89]
* lepB (FTX54_009375): signal peptidase I [K03100; EC 3.4.21.89]
* lspA (FTX54_009705): signal peptidase II [K03101; EC 3.4.23.36]
